AGORA2 Clostridium celatum DSM 1785: Reactions with no subsystem
Organism: Clostridium celatum DSM 1785
10 reactions and 26 genes.

reaction | equation | compartment | EC | gene rule | PMID
ATP synthase (four protons for one ATP) | ADP [cytosol] + 4 H+ [extracellular space] + phosphate [cytosol] → ATP [cytosol] + H2O [cytosol] + 3 H+ [cytosol] | several | 3.6.3.14 | (545697.3.peg.1281 and 545697.3.peg.1282 and 545697.3.peg.1283 and 545697.3.peg.1284 and 545697.3.peg.1285 and 545697.3.peg.1286 and 545697.3.peg.1287 and 545697.3.peg.1288 and 545697.3.peg.1289) or (545697.3.peg.2100 and 545697.3.peg.2101 and 545697.3.peg.2102 and 545697.3.peg.2103 and 545697.3.peg.2104 and 545697.3.peg.2105 and 545697.3.peg.2106 and 545697.3.peg.2107) | -
flavin reductase (NAD) | H+ + NADH + Riboflavin → NAD+ + Reduced riboflavin | cytosol | 1.5.1.36, 1.5.1.41 | g.32222.CDS.1894 | -
hydrogen:ferredoxin oxidoreductase | Reduced ferredoxin → Oxidized ferredoxin + Hydrogen | cytosol | 1.12.7.2 | - | -
hydrogenase (ubiquinone-8: 2 protons) | Hydrogen [cytosol] + 2 H+ [cytosol] + Ubiquinone-8 [cytosol] → 2 H+ [extracellular space] + Ubiquinol-8 [cytosol] | several | 1.12.99.6 | (g.32222.CDS.814) and (g.32222.CDS.814) and (g.32222.CDS.814) | -
NADH dehydrogenase (ubiquinone-8 ) | H+ + NADH + Ubiquinone-8 → NAD+ + Ubiquinol-8 | cytosol | 1.6.5.3 | g.32222.CDS.2140 or g.32222.CDS.2060 or g.32222.CDS.1744 | -
NADH dehydrogenase (ubiquinone-8 & 3.5 protons) | 4.5 H+ [cytosol] + NADH [cytosol] + Ubiquinone-8 [cytosol] → 3.5 H+ [extracellular space] + NAD+ [cytosol] + Ubiquinol-8 [cytosol] | several | 1.6.5.3 | g.32222.CDS.276 | -
NADH dehydrogenase (demethylmenaquinone-8 & 0 protons) | 2-Demethylmenaquinone 8 + H+ + NADH → 2-Demethylmenaquinol 8 + NAD+ | cytosol | 1.6.5.3 | g.32222.CDS.2060 or g.32222.CDS.2140 or g.32222.CDS.1744 | -
NADH dehydrogenase (menaquinone-8 & 0 protons) | H+ + Menaquinone 8 + NADH → Menaquinol 8 + NAD+ | cytosol | 1.6.5.3 | g.32222.CDS.2060 or g.32222.CDS.2140 or g.32222.CDS.1744 | -
Nitrate reductase (Menaquinol-8) | 2 H+ [cytosol] + Menaquinol 8 [cytosol] + Nitrate [cytosol] → H2O [cytosol] + 2 H+ [extracellular space] + Menaquinone 8 [cytosol] + Nitrite [cytosol] | several | 1.7.99.4 | g.32222.CDS.697 or g.32222.CDS.1268 or g.32222.CDS.299 | -
biomass003 | 0.0079397 10-Formyltetrahydrofolate + 0.0079397 2-Demethylmenaquinone 8 + 0.0079397 5-Methyltetrahydrofolate + 0.0079397 acyl carrier protein + 0.0018061 Peptidoglycan polymer (n subunits) + 0.0079397 Adenosylcobalamin + 0.0018061 Anteisoheptadecanoyllipoteichoic acid (n=24), linked, unsubstituted + 0.0018061 Anteisoheptadecanoyllipoteichoic acid (n=24), linked, N-acetyl-D-glucosamine + 0.0018061 Anteisoheptadecanoyllipoteichoic acid (n=24), linked, D-alanine substituted + 0.0018061 Anteisoheptadecanoyllipoteichoic acid (n=24), linked, glucose substituted + 0.26756 L-alanine + 0.0079397 S-Adenosyl-L-methionine + 0.1934 L-arginine + 0.14833 L-asparagine + 0.14833 L-aspartate + 41.2914 ATP + 0.0079397 calcium(2+) + 0.0079397 Chloride + 0.0085871 cardiolipin (tetraoctadecanoyl, n-C18:0) + 0.0085871 cardiolipin (14-methyl-hexadecanoyl, anteiso-C17) + 0.0085871 cardiolipin (15-methyl-hexadecanoyl, iso-C17) + 0.0079397 CoA + 0.0079397 Co2+ + 0.026124 CTP + 0.0079397 Cu2+ + 0.056954 L-cysteine + 0.019429 dATP + 0.0074505 dCTP + 0.0074505 dGTP + DNA replication + 0.019429 dTTP + 0.0079397 FAD + 0.0079397 Fe2+ + 0.0079397 Fe3+ + 0.26101 L-glutamine + 0.26101 L-glutamate + 0.40933 Glycine + 0.0018061 glycerol teichoic acid (n=45), linked, unsubstituted + 0.0018061 glycerol teichoic acid (n=45), linked, D-ala substituted + 0.0018061 glycerol teichoic acid (n=45), linked, glucose substituted + 0.0079397 Reduced glutathione + 0.042403 GTP + 41.257 H+ + 0.081948 L-histidine + 0.0018061 Isoheptadecanoyllipoteichoic acid (n=24), linked, unsubstituted + 0.0018061 Isoheptadecanoyllipoteichoic acid (n=24), linked, N-acetyl-D-glucosamine + 0.0018061 Isoheptadecanoyllipoteichoic acid (n=24), linked, D-alanine substituted + 0.0018061 Isoheptadecanoyllipoteichoic acid (n=24), linked, glucose substituted + 0.27043 L-isoleucine + 0.0079397 potassium + 0.34746 L-leucine + 0.3237 L-lysine + 0.1135 L-methionine + 0.0079397 magnesium + 0.0079397 Mn2+ + 0.0079397 Menaquinone 8 + 0.0079397 NAD+ + 0.0079397 NADP+ + 0.0085871 phosphatidylethanolamine (dioctadecanoyl, n-C18:0) + 0.0085871 Phosphatidylethanolamine (14-methyl-hexadecanoyl, anteiso-C17) + 0.0085871 Phosphatidylethanolamine (15-methyl-hexadecanoyl, iso-C17) + 0.0085871 Phosphatidylglycerol (dioctadecanoyl, n-C18:0) + 0.0085871 Phosphatidylglycerol (14-methyl-hexadecanoyl, anteiso-C17) + 0.0085871 Phosphatidylglycerol (15-methyl-hexadecanoyl, iso-C17) + 0.17619 L-phenylalanine + 0.0079397 Protoheme + 0.16103 L-proline + Protein biosynthesis + 0.0079397 Putrescine + 0.0079397 Pyridoxal 5-phosphate + 0.0079397 Ubiquinone-8 + 0.0079397 Riboflavin + RNA transcription + 0.21675 L-serine + 0.0079397 Siroheme + 0.0079397 sulfate + 0.0079397 Spermidine + 0.0018061 Stearoyllipoteichoic acid (n=24), linked, unsubstituted + 0.0018061 Stearoyllipoteichoic acid (n=24), linked, N-acetyl-D-glucosamine + 0.0018061 Stearoyllipoteichoic acid (n=24), linked, D-alanine substituted + 0.0018061 Stearoyllipoteichoic acid (n=24), linked, glucose substituted + 0.0018061 minor teichoic acid (acetylgalactosamine glucose phosphate, n=30) + 0.001806 teichuronic acid (GlcA + GalNac, 45 repeating unit) + 0.0079397 5,6,7,8-Tetrahydrofolate + 0.0079397 Thiamine diphosphate + 0.18684 L-threonine + 0.054496 L-tryptophan + 0.11104 L-tyrosine + 0.0018061 Undecaprenyl diphosphate + 0.001806 UDP-D-glucuronate + 0.028225 UTP + 0.30772 L-valine + 0.0079397 Zinc → 0.0072242 Peptidoglycan polymer (n-1 subunits) + 41.257 ADP + 0.0079397 apoprotein + Produced biomass + 0.0079397 Cobinamide + 0.0079397 5,6-Dimethylbenzimidazole + 45.354 H2O + 41.2491 phosphate + 0.18491 Diphosphate | cytosol | - | - | -